Chlorella Ohadii GEM (fayazsoleymani/c_ohadii_GEM): plastoquinol-9 biosynthesis I
Organism: Chlorella ohadii
3 reactions and 4 genes.
The model file names no subsystems; reactions are grouped by the subsystem or pathway that their identifiers have in BiGG, VMH, KEGG or MetaCyc, so a group may be only a fragment of its pathway.

reaction | equation | compartment | EC | gene rule | PMID
arm_4-HYDROXYPHENYLPYRUVATE-DIOXYGENASE-RXN: 4-hydroxyphenylpyruvate dioxygenase | oxygen [cytoplasm] + 3-(4-hydroxyphenyl)pyruvate [cytoplasm] => pmet_4-HYDROXYPHENYLPYRUVATE-DIOXYGENASE-RXN [0] | several | 1.13.11.27 | KAI7838945.1 or KAI7838946.1 | -
RXN-2761: homogentisate solanyltransferase | all-trans-nonaprenyl diphosphate [chloroplast] + H+ [chloroplast] + homogentisate [chloroplast] + 0.000465255 prot_KAI7835473.1 [0] => 2-methyl-6-all-trans-nonaprenyl-1,4-benzoquinol [chloroplast] + CO2 [chloroplast] + diphosphate [chloroplast] | several | 2.5.1.117 | KAI7839417.1 | -
RXN-2762: 2-methyl-6-solanyl-1,4-benzoquinone methyltransferase;2-methyl-6-solanyl-1,4-benzoquinol methyltransferase | 2-methyl-6-all-trans-nonaprenyl-1,4-benzoquinol [chloroplast] + S-adenosyl-L-methionine [chloroplast] + 0.000345467 prot_KAI7846072.1 [0] => plastoquinol-9 [chloroplast] + S-adenosyl-L-homocysteine [chloroplast] + H+ [chloroplast] | several | 2.1.1.295 | KAI7837904.1 | -

Genes: KAI7837904.1, KAI7838945.1, KAI7838946.1, KAI7839417.1